Pathway: Nitrogen metabolism - Seriola dumerili (greater amberjack)
KEGG pathway sdu00910
Organism: Seriola dumerili (greater amberjack) (Eukaryotes > Animals > Fishes > other Teleostei)
The steps and any description are KEGG's general ones. This genome's genes are matched to them by orthology.
Class: Metabolism > Energy metabolism

The biological process of the nitrogen cycle is a complex interplay among different microorganisms catalyzing different reactions, where nitrogen is found in various oxidation states ranging from +5 in nitrate to -3 in ammonia. The core nitrogen cycle involves four reduction pathways and two oxidation pathways. Nitrogen fixation is the process of reducing atmospheric molecular nitrogen to ammonia, a biologically useful reduced form incorporated into amino acids and other vital compounds. The ability of fixing atmospheric nitrogen by the nitrogenase enzyme complex is present in restricted prokaryotes (diazotrophs). The other reduction pathways are assimilatory nitrate reduction and dissimilatory nitrate reduction both for conversion to ammonia, and denitrification. Denitrification is a respiration in which nitrate or nitrite is reduced as a terminal electron acceptor under low oxygen or anoxic conditions, producing gaseous nitrogen compounds (N2, NO and N2O) to the atmosphere. The two oxidation pathways are nitrification and anaerobic ammonium oxidation (anammox). Nitrification is the oxidation of ammonia (NH3) with oxygen into nitrite followed by the oxidation of nitrite into nitrate. The first step is performed by ammonia-oxidizing microorganisms (e.g., Nitrosomonas and Nitrosococcus) and the second step by nitrite-oxidizing microorganisms (e.g., Nitrobacter). Anammox is a biochemical process of oxidizing ammonium (NH4+) into dinitrogen gas (N2) using nitrite as an electron acceptor. It occurs in the anammoxosome, a membrane bound compartment inside the cytoplasm, of anammox bacteria (e.g., Planctomycetes).

Reactions:
- Ammonia => Carbamoyl phosphate. 2 ATP + Ammonia + CO2 + H2O <=> 2 ADP + Orthophosphate + Carbamoyl phosphate (R00149, EC 6.3.4.16). Catalysed by carbamoyl-phosphate synthase (ammonia): cps1 (111218322).
- Ammonia => L-Glutamine. ATP + L-Glutamate + Ammonia <=> ADP + Orthophosphate + L-Glutamine (R00253, EC 6.3.1.2). Catalysed by glutamine synthetase: glulb (111231924), 111238483, glula (111238971).
- L-Glutamate <=> Ammonia. L-Glutamate + NAD+ + H2O <=> 2-Oxoglutarate + Ammonia + NADH + H+ (R00243, EC 1.4.1.3). Catalysed by glutamate dehydrogenase (NAD(P)+): glud1b (111220389), 111224197.
- L-Glutamate <=> Ammonia. L-Glutamate + NADP+ + H2O <=> 2-Oxoglutarate + Ammonia + NADPH + H+ (R00248, EC 1.4.1.3). Catalysed by glutamate dehydrogenase (NAD(P)+): glud1b, 111224197.
- CO2 => HCO3-. HCO3- + H+ <=> CO2 + H2O (R10092, EC 4.2.1.1). Catalysed by carbonic anhydrase: ca6 (111219009), ca5a (111222477), ca12 (111228520), ca14 (111230167), car15 (111234247), ca7 (111238352), ca8 (111239146); carbonic anhydrase 2: 111224337, cahz (111233273); carbonic anhydrase 4: ca4c (111217236), ca4a (111222262), ca4b (111232281).

Compounds on the reference map, across all species:
Oxygen; CO2; Ammonia; L-Glutamate; Formate; L-Glutamine; Nitrite; Carbamoyl phosphate; Hydroxylamine; Nitrate; HCO3-; Formamide; Nitric oxide; Nitrogen; Nitrile; Nitrous oxide; Cyanate; Carbamate; Hydrazine; Nitroalkane

Related pathways:
- Arginine biosynthesis; Alanine, aspartate and glutamate metabolism; Glyoxylate and dicarboxylate metabolism
